Pathway: Notch signaling pathway - Coccinella septempunctata (seven-spotted ladybird)
KEGG pathway cset04330
Organism: Coccinella septempunctata (seven-spotted ladybird) (Eukaryotes > Animals > Insects > Coleoptera)
Projected from a reference pathway through KEGG orthologs, so not all of it need apply to this organism.
Class: Environmental Information Processing > Signal transduction

Interactions and regulation (reference wiring, genes placed by orthology):
  123314170 [FNG] activates and inhibits N.
  N activates dx.
  N is linked to Su(H) via Notch intracellular domain.
  Su(H) induces expression of 123313492 [HES1] and Hey.
  Su(H) binds Bx42.
  Delta activates N.
  Ser activates and inhibits N.
  Tace/123318618 [ADAM17] activates N.
  numb inhibits N.
  The complex of aph-1 + 123306775 [PSEN1] + 123320501 [PSENEN] + 123320427 [NCSTN] activates N.
  The complex of nej/123310681 [PCAF] + 123319565 [MAML] activates Su(H).
  dsh inhibits N.
  123316626 [SPEN] inhibits Su(H).
  The complex of HDAC1 + CtBP inhibits Su(H).
  123313492 [HES1] inhibits Su(H).
  The complex of HDAC1 + gro/123315813 [GRO] inhibits Su(H).
  The complex of HDAC1 + 123313142 [CIR]/123313146 [CIR] inhibits Su(H).
  123310652 [ATXN1] inhibits Su(H).

Genes:
  Delta (123321851): neurogenic locus protein delta [K06051]
  Ser (123306610): protein jagged-1b isoform X1 [K06052]
  123314170: fringe glycosyltransferase [K05948; EC 2.4.1.222]
  N (123315017): neurogenic locus Notch protein isoform X1 [K02599]
  Su(H) (123311598): suppressor of hairless protein [K06053]
  123313492: protein hairy-like [K06054]
  Hey (123322250): hairy/enhancer-of-split related with YRPW motif protein [K09091]
  dsh (123319890): segment polarity protein dishevelled homolog DVL-3 [K02353]
  numb (123313167): protein numb isoform X1 [K06057]
  dx (123317255): protein deltex [K06058; EC 2.3.2.27]
  Tace (123315085): ADAM 17-like protease isoform X1 [K06059; EC 3.4.24.86]
  123318618: ADAM 17-like protease [K06059; EC 3.4.24.86]
  123306775: presenilin homolog [K04505; EC 3.4.23.-]
  123320501: gamma-secretase subunit pen-2 [K06170]
  123320427: nicastrin [K06171]
  aph-1 (123311071): gamma-secretase subunit Aph-1 [K06172]
  123319565: neurogenic protein mastermind-like isoform X1 [K06061]
  nej (123310457): CREB-binding protein isoform X1 [K04498; EC 2.3.1.48]
  123310681: histone acetyltransferase KAT2A isoform X1 [K06062; EC 2.3.1.48]
  Bx42 (123319096): puff-specific protein Bx42 [K06063]
  CtBP (123313043): C-terminal-binding protein isoform X1 [K04496; EC 1.1.1.428]
  123315813: protein groucho-like isoform X1 [K04497]
  gro (123318776): protein groucho isoform X1 [K04497]
  123313142: corepressor interacting with RBPJ 1-like isoform X1 [K06066]
  123313146: corepressor interacting with RBPJ 1-like [K06066]
  123316626: protein split ends-like isoform X1 [K25100]
  HDAC1 (123323056): histone deacetylase HDAC1 [K06067; EC 3.5.1.98]
  123310652: rho GTPase-activating protein gacJ [K23616]
